Membrane Metabolism in Nonomuraea jiangxiensis CGMCC 4 6533
Subsystem of EMBL GEMs Nonomuraea jiangxiensis CGMCC 4 6533, a genome-scale metabolic model of Nonomuraea jiangxiensis CGMCC 4 6533. It holds 9 reactions and 2 genes.
The model file names no subsystems; reactions are grouped by the subsystem or pathway that their identifiers have in BiGG, VMH, KEGG or MetaCyc, so a group may be only a fragment of its pathway.

reaction | equation | compartment | EC | gene rule | PMID
FASm220 | 3 H+ + (S)-Methylmalonyl-CoA + 2 NADPH + Arachidic acid => CO2 + CoA + H2O + 2 NADP+ + Methyl behenic acid | cytosol | - | WP_090946012.1 | -
FASm240 | 3 H+ + (S)-Methylmalonyl-CoA + 2 NADPH + Methyl behenic acid => CO2 + CoA + H2O + 2 NADP+ + Dimethyl lignoceric acid | cytosol | - | WP_090946012.1 | -
FASm260 | 3 H+ + (S)-Methylmalonyl-CoA + 2 NADPH + Dimethyl lignoceric acid => CO2 + CoA + H2O + 2 NADP+ + Tri-methyl hexacosanoate | cytosol | - | WP_090946012.1 | -
FASm280 | 3 H+ + (S)-Methylmalonyl-CoA + 2 NADPH + Tri-methyl hexacosanoate => CO2 + CoA + H2O + 2 NADP+ + Tetra-methyl octacosanoate | cytosol | - | WP_090946012.1 | -
PDIMAS | 2 H+ + 2 Tetra-methyl octacosanoate + Phthiocerol A => 2 H2O + Phthiocerol dimycocerosate A (Mtb) | cytosol | - | - | -
PREPTHS | 14 H+ + 2 Malonyl-CoA + 2 (S)-Methylmalonyl-CoA + 10 NADPH + Eicosanoyl-ACP (n-C20:0) => 2 CO2 + 4 CoA + 5 H2O + 10 NADP+ + Phthiocerol precursor bound ACP | cytosol | - | - | -
PREPHACPH | H2O + Phthiocerol precursor bound ACP => Acyl carrier protein + H+ + Phthiocerol precursor | cytosol | - | WP_090945136.1 | -
PHTHDLS | H+ + Phthiocerol precursor => CO2 + Phthiodolone | cytosol | - | - | -
PHTHS | S-Adenosyl-L-methionine + NADPH + Phthiodolone => S-Adenosyl-L-homocysteine + NADP+ + Phthiocerol A | cytosol | - | - | -